Inositol phosphate metabolism - Kineococcus sp. DHX-1
KEGG pathway kih00562
Organism: Kineococcus sp. DHX-1
The steps and any description are KEGG's general ones. This genome's genes are matched to them by orthology.
Only part of this genome's gene assignments is listed here.
Class: Metabolism > Carbohydrate metabolism

Reactions:
- 2-Deoxy-5-keto-D-gluconic acid => 2-Deoxy-5-keto-D-gluconic acid 6-phosphate. 2-Deoxy-5-keto-D-gluconic acid + ATP <=> 2-Deoxy-5-keto-D-gluconic acid 6-phosphate + ADP (R05661, EC 2.7.1.92). Catalysed by 5-dehydro-2-deoxygluconokinase: iolC (ACFEMC_02765).
